# DNA damage response > DNA damage sensing and signalling > DNA double-strand break response kinase (ATM)

Organism: Chenopodium quinoa
Source: MapMan bin assignment (PLAZA 5.0)

Genes assigned to this bin (2):
- LOC110700390 (serine/threonine-protein kinase ATM-like)
- AUR62030960

Identifier: 14.1.1
Parent bin: DNA damage response > DNA damage sensing and signalling
